Photosynthesis > photophosphorylation > chlororespiration > NADH dehydrogenase-like (NDH) complex > lumen subcomplex L > component PnsL1
Triticum aestivum, MapMan bin assignment (PLAZA 5.0)

Identifier: 1.1.8.1.4.1
Parent bin: Photosynthesis > photophosphorylation > chlororespiration > NADH dehydrogenase-like (NDH) complex > lumen subcomplex L

Genes assigned to this bin (3):
- LOC123085487 (photosynthetic NDH subunit of lumenal location 1, chloroplastic)
- LOC123092559 (photosynthetic NDH subunit of lumenal location 1, chloroplastic)
- LOC123097864 (photosynthetic NDH subunit of lumenal location 1, chloroplastic)
